A KEGG organism pathway
Organism: Oryzomicrobium terrae (Prokaryotes > Bacteria > Betaproteobacteria > Oryzomicrobium)
Genes are placed on KEGG's reference pathway by orthology. The organism may not use every step.
Only part of this genome's gene assignments is listed here.

## Interactions and regulation (reference wiring, genes placed by orthology)
  Key: -> activation, -| inhibition, => induced expression, =| repressed expression, --- binding, -+- dissociation, ..> indirect effect, -/- lost interaction, ... state change.
  iscS -> sseA/tst
  iscS -> tusA
  moaD --- thiF
  moaD -> moaE
  iscS -> thiF

## Genes
  mnmA (OTERR_22580): tRNA-uridine 2-sulfurtransferase [K00566; EC 2.8.1.13]
  sseA (OTERR_04290): thiosulfate/3-mercaptopyruvate sulfurtransferase [K01011; EC 2.8.1.1, 2.8.1.2]
  tst (OTERR_07990): thiosulfate sulfurtransferase [K01011; EC 2.8.1.1, 2.8.1.2]
  thiS (OTERR_02590): sulfur carrier protein [K03154]
  moaE (OTERR_20230): molybdopterin synthase catalytic subunit [K03635; EC 2.8.1.12]
  moaD (OTERR_20240): sulfur-carrier protein [K03636]
  moaC (OTERR_07550): cyclic pyranopterin monophosphate synthase [K03637; EC 4.6.1.17]
  moaA (OTERR_17530): GTP 3',8-cyclase [K03639; EC 4.1.99.22]
  mogA (OTERR_26950): molybdopterin adenylyltransferase [K03831; EC 2.7.7.75]
  tusA (OTERR_07570): tRNA 2-thiouridine synthesizing protein A [K04085; EC 2.8.1.-]
  iscS (OTERR_14000): cysteine desulfurase [K04487; EC 2.8.1.7]
  iscS (OTERR_14010): cysteine desulfurase [K04487; EC 2.8.1.7]
  thiF (OTERR_04910): molybdopterin-synthase adenylyltransferase [K21029; EC 2.7.7.80]

Name of this pathway: Sulfur relay system - Oryzomicrobium terrae
KEGG pathway otr04122
Class: Genetic Information Processing > Folding, sorting and degradation

Ubiquitin and ubiquitin-like proteins (Ubls) are signalling messengers that control many cellular functions, such as cell proliferation, apoptosis, and DNA repair. It is suggested that Ub-protein modification evolved from prokaryotic sulfurtransfer systems. Molybdenum cofactor (Moco) and thiamin are sulfur-containing cofactors whose biosynthesis includes a key sulfur transfer step that uses unique sulfur carrier proteins, MoaD and ThiS. Ubiquitin, MoaD, and ThiS are all structurally related proteins whose C-termini are activated through adenylation by homologous E1-like enzymes. s2T biosynthesis may share similar chemistry with Moco and thiamin synthesis. In Saccharomyces cerevisiae, Urm1 and Uba4 function as part of a ubl protein conjugation system, though they have sequence homology to bacterial sulfur-transfer enzymes and the ability to function in sulfur transfer.
